Ether lipid metabolism - Uncinocarpus reesii
KEGG pathway ure00565
Organism: Uncinocarpus reesii (Eukaryotes > Fungi > Ascomycetes > Eurotiomycetes)
The steps and any description are KEGG's general ones. This genome's genes are matched to them by orthology.
Class: Metabolism > Lipid metabolism

[Reactions]
- O-1-Alk-1-enyl-2-acyl-sn-glycero-3-phosphoethanolamine => 1-(1-Alkenyl)-sn-glycero-3-phosphoethanolamine. O-1-Alk-1-enyl-2-acyl-sn-glycero-3-phosphoethanolamine + H2O <=> 1-(1-Alkenyl)-sn-glycero-3-phosphoethanolamine + Carboxylate (R07379, EC 3.1.1.4). Catalysed by TAG lipase / steryl ester hydrolase / phospholipase A2 / LPA acyltransferase: UREG_02722; cytosolic phospholipase A2: UREG_06306.
- O-1-Alk-1-enyl-2-acyl-sn-glycero-3-phosphoethanolamine => 1-Alkenyl-2-acylglycerol. O-1-Alk-1-enyl-2-acyl-sn-glycero-3-phosphoethanolamine + H2O <=> 1-Alkenyl-2-acylglycerol + Ethanolamine phosphate (R07381, EC 3.1.4.3). Catalysed by phospholipase C: UREG_00545.
- O-1-Alk-1-enyl-2-acyl-sn-glycero-3-phosphoethanolamine <=> 1-Alkenyl-2-acylglycerol. O-1-Alk-1-enyl-2-acyl-sn-glycero-3-phosphoethanolamine + CMP <=> 1-Alkenyl-2-acylglycerol + CDP-ethanolamine (R07384, EC 2.7.8.1). Catalysed by ethanolaminephosphotransferase: UREG_00513, UREG_01547.
- O-1-Alk-1-enyl-2-acyl-sn-glycero-3-phosphoethanolamine => 2-Acyl-1-(1-alkenyl)-sn-glycero-3-phosphate. O-1-Alk-1-enyl-2-acyl-sn-glycero-3-phosphoethanolamine + H2O <=> 2-Acyl-1-(1-alkenyl)-sn-glycero-3-phosphate + Ethanolamine (R07385, EC 3.1.4.4). Catalysed by phospholipase D1/2: UREG_04831, UREG_06962.
- 2-Acetyl-1-alkyl-sn-glycero-3-phosphocholine => 1-Organyl-2-lyso-sn-glycero-3-phosphocholine. 2-Acetyl-1-alkyl-sn-glycero-3-phosphocholine + H2O <=> 1-Organyl-2-lyso-sn-glycero-3-phosphocholine + Acetate (R04452, EC 3.1.1.47). Catalysed by platelet-activating factor acetylhydrolase IB subunit alpha: UREG_04612, UREG_07677.
- 1-Organyl-2-lyso-sn-glycero-3-phosphocholine => 2-Acetyl-1-alkyl-sn-glycero-3-phosphocholine. Acetyl-CoA + 1-Organyl-2-lyso-sn-glycero-3-phosphocholine <=> CoA + 2-Acetyl-1-alkyl-sn-glycero-3-phosphocholine (R03437, EC 2.3.1.67). Catalysed by lysophospholipid acyltransferase: UREG_03097.
- 1-Radyl-2-acyl-sn-glycero-3-phosphocholine => 1-Organyl-2-lyso-sn-glycero-3-phosphocholine. 1-Radyl-2-acyl-sn-glycero-3-phosphocholine + H2O <=> 1-Organyl-2-lyso-sn-glycero-3-phosphocholine + Carboxylate (R07387, EC 3.1.1.4). Catalysed by TAG lipase / steryl ester hydrolase / phospholipase A2 / LPA acyltransferase: UREG_02722; cytosolic phospholipase A2: UREG_06306.
- 1-Alkyl-2-acylglycerol => 1-Alkyl-2-acylglycerophosphoethanolamine. CDP-ethanolamine + 1-Alkyl-2-acylglycerol <=> CMP + 1-Alkyl-2-acylglycerophosphoethanolamine (R06364, EC 2.7.8.1). Catalysed by ethanolaminephosphotransferase: UREG_00513, UREG_01547.
- O-Alkylglycerone phosphate => 1-Alkyl-sn-glycero-3-phosphate. 1-Alkyl-sn-glycero-3-phosphate + NADP+ <=> O-Alkylglycerone phosphate + NADPH + H+ (R04360, EC 1.1.1.101). Catalysed by 1-acylglycerone phosphate reductase: UREG_02608.
